Lipid A biosynthesis in Desulfomicrobium baculatum DSM 4028

Genome GCF_000023225.1 (Thermodesulfobacteriota); 9 of 9 orthologous groups present.

- LpxA, Acyl-[acyl carrier protein]--UDP-N-acetylglucosamine O-acyltransferase (COG1043; EC 2.3.1.129): DBAC_RS16875 (WP_015775536.1, 263 aa)
- LpxC, UDP-3-O-acyl-N-acetylglucosamine deacetylase (COG0774; EC 3.5.1.108): DBAC_RS13955 (WP_015774954.1, 307 aa)
- LpxD, UDP-3-O-[3-hydroxymyristoyl] glucosamine N-acyltransferase (COG1044; EC 2.3.1.191): DBAC_RS01900 (WP_012805578.1, 220 aa), DBAC_RS16885 (WP_015775538.1, 342 aa)
- LpxB, Lipid A disaccharide synthetase (COG0763; EC 2.4.1.182): DBAC_RS12140 (WP_015774591.1, 378 aa)
- LpxK, Tetraacyldisaccharide-1-P 4'-kinase (Lipid A 4'-kinase) (COG1663; EC 2.7.1.130): DBAC_RS15815 (WP_015775325.1, 363 aa)
- KdsA, 3-deoxy-D-manno-octulosonic acid (KDO) 8-phosphate synthase (COG2877; EC 2.5.1.55): DBAC_RS00775 (WP_012805367.1, 268 aa)
- KdsB, CMP-2-keto-3-deoxyoctulosonic acid synthetase (COG1212; EC 2.7.7.38): DBAC_RS00670 (WP_012805347.1, 245 aa)
- KdtA, 3-deoxy-D-manno-octulosonic-acid transferase (COG1519; EC 2.4.99.12;EC 2.4.99.13): DBAC_RS00675 (WP_012805348.1, 420 aa)
- LpxP, Palmitoleoyl-ACP: Kdo2-lipid-IV acyltransferase (COG1560; EC 2.3.1.242): DBAC_RS05410 (WP_015773273.1, 289 aa)
